# Protein translocation > nucleus > nucleocytoplasmic transport > nuclear pore complex (NPC) > central subcomplex

Organism: Panicum hallii
Source: MapMan bin assignment (PLAZA 5.0)

Protein translocation > nucleus > nucleocytoplasmic transport > nuclear pore complex (NPC) > central subcomplex > nucleoporin (NUP98) (2):
- Pahal.5G327500
- Pahal.8G000600

Protein translocation > nucleus > nucleocytoplasmic transport > nuclear pore complex (NPC) > central subcomplex > nucleoporin (NUP62) (1):
Pahal.5G084200

Protein translocation > nucleus > nucleocytoplasmic transport > nuclear pore complex (NPC) > central subcomplex > nucleoporin (NUP58) (2):
Pahal.2G287100, Pahal.9G075300

Protein translocation > nucleus > nucleocytoplasmic transport > nuclear pore complex (NPC) > central subcomplex > nucleoporin (NUP54) (1):
- Pahal.2G101700

Protein translocation > nucleus > nucleocytoplasmic transport > nuclear pore complex (NPC) > central subcomplex > nucleoporin (NUP35) (2):
- Pahal.3G209800
- Pahal.5G512200

Identifier: 23.5.1.1.6
Parent bin: Protein translocation > nucleus > nucleocytoplasmic transport > nuclear pore complex (NPC)
Child terms with annotated genes: Protein translocation > nucleus > nucleocytoplasmic transport > nuclear pore complex (NPC) > central subcomplex > nucleoporin (NUP98) (2); Protein translocation > nucleus > nucleocytoplasmic transport > nuclear pore complex (NPC) > central subcomplex > nucleoporin (NUP62) (1); Protein translocation > nucleus > nucleocytoplasmic transport > nuclear pore complex (NPC) > central subcomplex > nucleoporin (NUP58) (2); Protein translocation > nucleus > nucleocytoplasmic transport > nuclear pore complex (NPC) > central subcomplex > nucleoporin (NUP54) (1); Protein translocation > nucleus > nucleocytoplasmic transport > nuclear pore complex (NPC) > central subcomplex > nucleoporin (NUP35) (2)
